Peptidoglycan recycling in Paraburkholderia ultramafica

Class: Cell wall biogenesis. Proteins placed by automatic annotation (unreviewed entries).

Member: anhydro-N-acetylmuramic acid kinase (EC 2.7.1.170). Genes: anmK (LMG28614_01685, A0A6S7B031)
  1,6-anhydro-N-acetyl-beta-muramate + ATP + H2O = N-acetyl-D-muramate 6-phosphate + ADP + H(+) [RHEA:24952]
Member: UDP-N-acetylmuramate L-alanyl-gamma-D-glutamyl-meso-2,6-diaminoheptanedioate ligase (EC 6.3.2.45). Genes: mpl (LMG28614_01623, A0A6S7BBA5)
  UDP-N-acetyl-alpha-D-muramate + L-alanyl-gamma-D-glutamyl-meso-2,6-diaminopimelate + ATP = UDP-N-acetyl-alpha-D-muramoyl-L-alanyl-gamma-D-glutamyl-meso-2,6-diaminopimelate + ADP + phosphate + H(+) [RHEA:29563]
Other members. Genes: nagZ (LMG28614_06443, A0A6S7D4P4)
